One subsystem of AGORA2 Slackia faecicanis DSM 17537, a genome-scale metabolic model of Slackia faecicanis DSM 17537, version 2.01: 17 reactions and 10 genes.

reaction | equation | compartment | EC | gene rule | PMID
alkaline phosphatase (Dihydroneopterin) | 7,8-dihydroneopterin 3-triphosphate(4-) + 3 H2O -> Dihydroneopterin + 2 H+ + 3 phosphate | cytosol | 3.1.3.1 | Slackia_faecicanis_DSM_17537__.RAST.CDS.720 or Slackia_faecicanis_DSM_17537__.RAST.CDS.1530 | -
dihydropteroate synthase | 2-Amino-4-hydroxy-6-hydroxymethyl-7,8-dihydropteridine + 4-Aminobenzoate -> Dihydropteroate + H2O | cytosol | 2.5.1.15 | Slackia_faecicanis_DSM_17537__.RAST.CDS.1470 | -
dihydrofolate synthase | ATP + Dihydropteroate + L-glutamate -> ADP + 7,8-Dihydrofolate + H+ + phosphate | cytosol | 6.3.2.12 | Slackia_faecicanis_DSM_17537__.RAST.CDS.737 and Slackia_faecicanis_DSM_17537__.RAST.CDS.737 | -
dihydropteroate synthase | 2-Amino-4-hydroxy-6-hydroxymethyl-7,8-dihydropteridine diphosphate + 4-Aminobenzoate -> Dihydropteroate + Diphosphate | cytosol | 2.5.1.15 | Slackia_faecicanis_DSM_17537__.RAST.CDS.1470 | -
tetrahydrofolate NAD oxidoreductase | 2 NAD+ + 5,6,7,8-Tetrahydrofolate <-> Folate + H+ + 2 NADH | cytosol | 1.5.1.3 | - | -
Formiminotetrahydrofolate Cyclodeaminase (Ec 4.3.1.4) | 5-Formiminotetrahydrofolate + 2 H+ <-> 5,10-Methenyltetrahydrofolate + Ammonium | cytosol | 3.2.1.18 | Slackia_faecicanis_DSM_17537__.RAST.CDS.1459 | -
Methenyltetrahydrofolate Cyclohydrolase | H2O + 5,10-Methenyltetrahydrofolate <-> 10-Formyltetrahydrofolate + H+ | cytosol | 3.5.4.9 | Slackia_faecicanis_DSM_17537__.RAST.CDS.1461 or (Slackia_faecicanis_DSM_17537__.RAST.CDS.1497 and Slackia_faecicanis_DSM_17537__.RAST.CDS.1497) | -
Folylpolyglutamate Synthetase (10Fthf) | 10-Formyltetrahydrofolate + ATP + 4 L-glutamate -> 10-formyltetrahydrofolate-[Glu](5) + ADP + 3 H2O + H+ + phosphate | cytosol | 6.3.2.17 | Slackia_faecicanis_DSM_17537__.RAST.CDS.737 and Slackia_faecicanis_DSM_17537__.RAST.CDS.737 | -
Methylenetetrahydrofolate Dehydrogenase (NADP) | 5,10-Methylenetetrahydrofolate + NADP+ <-> 5,10-Methenyltetrahydrofolate + NADPH | cytosol | 1.5.1.5 | Slackia_faecicanis_DSM_17537__.RAST.CDS.1497 and Slackia_faecicanis_DSM_17537__.RAST.CDS.1497 | -
TetrahydrofolateL-glutamate gamma-ligase (ADP-forming) | ATP + L-glutamate + 5,6,7,8-Tetrahydrofolate -> ADP + H+ + phosphate + Tetrahydrofolyl-[Glu](2) | cytosol | 6.3.2.17 | Slackia_faecicanis_DSM_17537__.RAST.CDS.737 and Slackia_faecicanis_DSM_17537__.RAST.CDS.737 | -
5-Formethyltetrahydrofolate Cyclo-Ligase | 5-formyltetrahydrofolate(2-) + ATP -> ADP + 5,10-Methenyltetrahydrofolate + phosphate | cytosol | 6.3.3.2 | Slackia_faecicanis_DSM_17537__.RAST.CDS.1764 | -
methylenetetrahydrofolate reductase NADPH2 | 5-Methyltetrahydrofolate + NADP+ <-> 2 H+ + 5,10-Methylenetetrahydrofolate + NADPH | cytosol | 1.5.1.20 | Slackia_faecicanis_DSM_17537__.RAST.CDS.1195 | -
GTP 7, 8-8, 9-Dihydrolase | GTP + H2O -> Formamidopyrimidine nucleoside triphosphate | cytosol | 3.5.4.16 | Slackia_faecicanis_DSM_17537__.RAST.CDS.1531 | -
Formamidopyrimidine Nucleoside Triphosphate 7, 8-8, 9-Dihydrolase | Formamidopyrimidine nucleoside triphosphate + H2O -> 2,5-Diaminopyrimidine nucleoside triphosphate + Formate + H+ | cytosol | 3.5.4.16 | Slackia_faecicanis_DSM_17537__.RAST.CDS.1531 | -
GTP 7, 8-8, 9-Dihydrolase | 2,5-Diaminopyrimidine nucleoside triphosphate -> 2,5-Diamino-6-(5-triphosphoryl-3,4-trihydroxy-2-oxopentyl)- amino-4-oxopyrimidine | cytosol | 3.5.4.16 | Slackia_faecicanis_DSM_17537__.RAST.CDS.1531 | -
Formate-Tetrahydrofolate Ligase | ATP + Formate + 5,6,7,8-Tetrahydrofolate -> 10-Formyltetrahydrofolate + ADP + phosphate | cytosol | 6.3.2.17 | Slackia_faecicanis_DSM_17537__.RAST.CDS.1461 | -
2-Amino-4-Hydroxy-6- (Erythro-1, 2, 3-Trihydroxypropyl) Dihydropteridine Triphosphate 7, 8-8, 9-Dihydrolase | 7,8-dihydroneopterin 3-triphosphate(4-) + H2O -> 2,5-Diamino-6-(5-triphosphoryl-3,4-trihydroxy-2-oxopentyl)- amino-4-oxopyrimidine | cytosol | 3.5.4.16 | Slackia_faecicanis_DSM_17537__.RAST.CDS.1531 | -

Subsystem: Folate metabolism